Beta-ketoadipate pathway in Sphingobium boeckii

Class: Aromatic compound metabolism. Proteins placed by automatic annotation (unreviewed entries).

Sub-pathway: 5-oxo-4,5-dihydro-2-furylacetate from catechol
Step 3 of 3: muconolactone Delta-isomerase (EC 5.3.3.4). Genes: FHS49_002358 (A0A7W9AIX1)
  (S)-muconolactone = (4,5-dihydro-5-oxofuran-2-yl)-acetate [RHEA:12348]
